Glycerophospholipid metabolism in Kosakonia oryziphila

Class: Membrane lipid metabolism. Proteins placed by automatic annotation (unreviewed entries).

Member: glycerol-3-phosphate dehydrogenase [NAD(P)(+)] (EC 1.1.1.94); glycerol-3-phosphate dehydrogenase (NAD(+)) (EC 1.1.1.8). Genes: gpsA (GA0061070_100293, A0A1C3ZPD2)
  sn-glycerol 3-phosphate + NAD(+) = dihydroxyacetone phosphate + NADH + H(+) [RHEA:11092]
  sn-glycerol 3-phosphate + NADP(+) = dihydroxyacetone phosphate + NADPH + H(+) [RHEA:11096]
